MapMan bin: Cell cycle organisation > germline development
Species: Oryza sativa Kitaake
Database: MapMan bin assignment (PLAZA 5.0)
Identifier: 13.7
Parent bin: Cell cycle organisation
Child terms with annotated genes: Cell cycle organisation > germline development > male germ cell division (4); Cell cycle organisation > germline development > gamete fusion (6); Cell cycle organisation > germline development > embryogenesis (7)

Cell cycle organisation > germline development > male germ cell division (4):
OsKitaake05g230600 OsKitaake02g131200 OsKitaake04g215900 OsKitaake03g285800

Cell cycle organisation > germline development > gamete fusion (6):
- OsKitaake09g104800
- OsKitaake12g049200
- OsKitaake11g045200
- OsKitaake03g144100
- OsKitaake09g171000
- OsKitaake05g091700

Cell cycle organisation > germline development > embryogenesis (7):
OsKitaake02g039400, OsKitaake03g368200, OsKitaake01g366600, OsKitaake11g173100, OsKitaake01g235800, OsKitaake09g116000, OsKitaake07g266100
